UDP-alpha-D-glucuronate biosynthesis in Thermovibrio guaymasensis

Class: Nucleotide-sugar biosynthesis. Proteins placed by automatic annotation (unreviewed entries).

Sub-pathway: UDP-alpha-D-glucuronate from UDP-alpha-D-glucose
Step 1 of 1: UDP-glucose 6-dehydrogenase (EC 1.1.1.22). Genes: C7457_0291 (A0A420W7W8)
  UDP-alpha-D-glucose + 2 NAD(+) + H2O = UDP-alpha-D-glucuronate + 2 NADH + 3 H(+) [RHEA:23596]
